Organism: Pomatostomus ruficeps. Proteins placed by automatic annotation (unreviewed entries).

Sub-pathway: nicotinamide D-ribonucleotide from 5-phospho-alpha-D-ribose 1-diphosphate and nicotinamide
Step 1 of 1: nicotinamide phosphoribosyltransferase (EC 2.4.2.12). Genes: Nampt (POSRUF_R02535, A0A7L2TWF5)
  beta-nicotinamide D-ribonucleotide + diphosphate = 5-phospho-alpha-D-ribose 1-diphosphate + nicotinamide + H(+) [RHEA:16149]

Sub-pathway: nicotinate D-ribonucleotide from nicotinate
Step 1 of 1: nicotinate phosphoribosyltransferase (EC 6.3.4.21). Genes: Naprt (POSRUF_R06521, A0A7L2TJH1)
  5-phospho-alpha-D-ribose 1-diphosphate + nicotinate + ATP + H2O = nicotinate beta-D-ribonucleotide + ADP + phosphate + diphosphate [RHEA:36163]

Sub-pathway: deamido-NAD(+) from nicotinate D-ribonucleotide
Step 1 of 1: nicotinate-nucleotide adenylyltransferase (EC 2.7.7.18); nicotinamide-nucleotide adenylyltransferase (EC 2.7.7.1). Genes: Nmnat3 (POSRUF_R06978, A0A7L2T110), Nmnat1 (POSRUF_R09698, A0A7L2T7V2)
  nicotinate beta-D-ribonucleotide + ATP + H(+) = deamido-NAD(+) + diphosphate [RHEA:22860]
  beta-nicotinamide D-ribonucleotide + ATP + H(+) = diphosphate + NAD(+) [RHEA:21360]

Not placed at a step:
Other members. Genes: Qprt (POSRUF_R01236, A0A7L2TMK1), Nadsyn1 (POSRUF_R06702, A0A7L2TVS3)

Pathway: NAD(+) biosynthesis (cofactor biosynthesis) in Pomatostomus ruficeps.
